Organism: Saccharopolyspora terrae. Proteins placed by automatic annotation (unreviewed entries).

Sub-pathway: FMN from riboflavin (ATP route)
Step 1 of 1: riboflavin kinase (EC 2.7.1.26); FAD synthase (EC 2.7.7.2). Genes: E1181_13865 (A0A4V2YB13)
  riboflavin + ATP = FMN + ADP + H(+) [RHEA:14357]
  FMN + ATP + H(+) = FAD + diphosphate [RHEA:17237]

Pathway: FMN biosynthesis (cofactor biosynthesis) in Saccharopolyspora terrae.
